volatile benzenoid biosynthesis I (ester formation)

Organism: Sorghum bicolor
Source: SorghumBicolorCyc table of 20230103 (computationally predicted pathway/genome database)

Reactions in order:
1. benzyl alcohol + acetyl-CoA => benzyl acetate + coenzyme A (EC 2.3.1.224; RXN-6762)
   enzyme: acetyl-CoA-benzylalcohol acetyltransferase, encoded by Sobic.006G209200, Sobic.006G209300, Sobic.006G209000, Sobic.010G040700, Sobic.010G040200
2. benzyl alcohol + benzoyl-CoA => benzyl benzoate + coenzyme A (EC 2.3.1.196; RXN-6724)
   enzyme: benzoyl-CoA:benzyl alcohol benzoyltransferase, encoded by Sobic.010G259500, Sobic.010G259300, Sobic.010G259600, Sobic.010G204000, Sobic.010G179900, Sobic.007G203600, Sobic.001G273200, Sobic.001G277800, Sobic.001G271600, Sobic.001G201800, Sobic.006G020200, Sobic.006G020300, Sobic.006G019700, Sobic.006G247400
3. S-adenosyl-L-methionine + salicylate => methylsalicylate + S-adenosyl-L-homocysteine (EC 2.1.1.274; RXN-6723)
   enzyme: salicylate 1-O-methyltransferase, encoded by Sobic.010G130500, Sobic.010G011700, Sobic.003G269700, Sobic.005G226200
4. S-adenosyl-L-methionine + benzoate => methyl benzoate + S-adenosyl-L-homocysteine (EC 2.1.1.273; RXN-6722)
   enzyme: S-adenosyl-L-methionine:benzoic acid carboxymethyltransferase, encoded by Sobic.010G011700, Sobic.005G226200, Sobic.004G036100, Sobic.004G036200, Sobic.002G044800, Sobic.002G044700, Sobic.002G302400

Genes (28): Sobic.006G209200, Sobic.006G209300, Sobic.006G209000, Sobic.010G040700, Sobic.010G040200, Sobic.010G259500, Sobic.010G259300, Sobic.010G259600, Sobic.010G204000, Sobic.010G179900, Sobic.007G203600, Sobic.001G273200, Sobic.001G277800, Sobic.001G271600, Sobic.001G201800, Sobic.006G020200, Sobic.006G020300, Sobic.006G019700, Sobic.006G247400, Sobic.010G130500, Sobic.010G011700, Sobic.003G269700, Sobic.005G226200, Sobic.004G036100, Sobic.004G036200, Sobic.002G044800, Sobic.002G044700, Sobic.002G302400

Identifier: PWY-4203
Pathway class: Volatile Benzenoid Biosynthesis
Evidence in the reference record: author statement, experimental
References: PMID 15326281, 12732318, 9489012, 14617060, 12226525

Summary (from the reference record of this pathway):
General information: A broad variety of volatile ester compounds have been found to constitute components of complex cocktails in numerous plants emitted to serve in both reproductive and vegetative processes. More than 1.000 low-molecular-weight organic compounds have been identified to date [PMID 15326281], most of them components of floral scents. The flower volatiles function as pollinator attractants but may also be involved in defense mechanism, such as airborne signals to attract natural predators of herbivores [PMID 12732318], to directly repel herbivores or to activate defense-related genes in neighboring plants or healthy tissue in infected plants. Methylbenzoate, methylsalicylate, benzylbenzoate and benzylacetate are found and investigated in floral scents of Clarkia breweri and Arabidopsis thaliana. Together with cinnamoic esters, terpenoids, fatty acid derivatives, C5-branched compounds, and various nitrogen and sulfur containing compounds [PMID 15326281] benzenoid esters form the core of physiologically active volatiles in plants. Certain volatiles such as methylsalicylate and methyl jasmonate (jasmonic acid biosynthesis) are also thought to be involved in cell-to-cell signaling. Special information: The acetyl CoA:acetyl alcohol acetyltransferase (BEAT) catalyzes the formation of benzylacetate in Clarkia breweri which represents 20 to 40% of the total scent output of this plant. Two other major volatiles benzylbenzoate and methylsalicylate account for 5% each of the scent [PMID 9489012]. In Arabidopsis thaliana the emission of methylsalicylate and methylbenzoate has been observed as a response to biotic and abiotic stress. The enzyme(s) catalyzing those reactions SAMT (salicylic acid methyltransferase) and BAMT (benzoic acid methyltransferase) - together with the THeobromine synthase termed as SABATH family - represent a structural related group with no significant sequence similarity to other methyltransferases. The Arabidopsis thaliana gene AtBSMT1 and its ortholog in Arabidopsis lyrata (AlBSMT1) can use both substrates (salicylic acid, benzoic acid) but express different substrate affinities [PMID 14617060]. Benzoyl-coenzyme A (CoA):benzyl alcohol benzoyl transferase (BEBT) identified from Clarkia breweri catalyzes the formation of benzylbenzoate (a major volatile) with a broader substrate specificity towards other alcohols and acetyl CoAs. Interestingly, the most similar protein to BEBT found in Arabidopsis does not accept benzoyl CoA but catalyzes the formation of cis-3-hexen-1-yl acetate, another green-leaf volatile using acetyl CoA as substrate [PMID 12226525].
